Type II secretion/Type IV pili in Microbulbifer agarilyticus GP101

Genome GCF_001999945.1 (Gammaproteobacteria); 22 of 27 orthologous groups present.

- FimT, Type IV pilus assembly protein FimT or FimU (COG4970): Mag101_RS14400 (WP_198040178.1, 183 aa), Mag101_RS14405 (WP_077406503.1, 171 aa)
- GspC, Type II secretion system/type IV pili GspC/PulC/PilP protein, contains PDZ domain (COG3031): Mag101_RS08165 (WP_077403305.1, 227 aa), Mag101_RS12595 (WP_077405569.1, 577 aa)
- GspD, Type II/type III secretion systems/type IV pilus secretin GspD/PulD/PilQ/YscC/InvG/EscC/HrcC,GspD/ SctC family (COG1450): Mag101_RS08170 (WP_077408160.1, 626 aa)
- GspE, Type II secretion system/type IV pilus assembly ATPase GspE/PulE/PilB (COG2804): Mag101_RS02515 (WP_077400345.1, 594 aa), Mag101_RS08175 (WP_077403308.1, 492 aa), Mag101_RS12975 (WP_077405764.1, 570 aa)
- GspF, Type II secretion system/type IV pilus membrane platform protein GspF/PulF/PilC (COG1459): Mag101_RS08180 (WP_077403311.1, 406 aa), Mag101_RS12980 (WP_077405767.1, 403 aa)
- GspL, Type II secretion system/type IV pilus alignment protein GspL/PulL/PilM (COG4972): Mag101_RS01320 (WP_077399711.1, 358 aa)
- GspM, Type II secretion system/type IV pilus alignment protein GspM/PulM/PilN (COG3166): Mag101_RS01325 (WP_077399714.1, 194 aa)
- GspO, Type II secretion system/type IV prepilin peptidase GspO/PulO/PilD (COG1989): Mag101_RS12985 (WP_077405770.1, 294 aa)
- GspO, Type II secretion system/type IV prepilin peptidase GspO/PulO/PilD (COG2165): Mag101_RS08185 (WP_077403314.1, 142 aa), Mag101_RS08190 (WP_077403317.1, 199 aa), Mag101_RS08195 (WP_077403320.1, 136 aa)
- ComE, Type II secretion system/DNA uptake membrane channel ComE/HofQ (COG4796): Mag101_RS01340 (WP_077399724.1, 741 aa)
- PulJ, Type II secretion system protein PulJ/XcpW (COG4795): Mag101_RS08200 (WP_077403323.1, 292 aa)
- PilO, Type II secretion system/type IV pilus alignment protein PilO (COG3167): Mag101_RS01330 (WP_077399718.1, 206 aa)
- FimV, Type IV pilus assembly protein FimV (COG3170): Mag101_RS11565 (WP_077405061.1, 1056 aa)
- PilA, Type IV pilus major pilin PilA (COG4969): Mag101_RS18260 (WP_269466557.1, 199 aa)
- PilE, Type IV pilus minor pilin/pseudopilin PilE (COG4968): Mag101_RS14375 (WP_077406484.1, 137 aa)
- PilF, Type IV pilus assembly pilotin PilF, contains TPR repeats (COG3063): Mag101_RS01745 (WP_077399944.1, 543 aa), Mag101_RS04005 (WP_077401137.1, 398 aa), Mag101_RS07890 (WP_077403170.1, 633 aa), Mag101_RS13045 (WP_077405807.1, 261 aa), Mag101_RS16580 (WP_198040019.1, 218 aa)
- PilJ, PilJ domain of type IV pilus chemoreceptor PilJ (COG6004): Mag101_RS01300 (WP_077399699.1, 725 aa), Mag101_RS12460 (WP_077405497.1, 275 aa)
- PilT, Type IV pilus retraction ATPase PilT/PilU (COG2805): Mag101_RS01080 (WP_077399583.1, 344 aa)
- PilV, Type IV pilus minor pilin/pseudopilin PilV (COG4967): Mag101_RS14395 (WP_077406496.1, 141 aa)
- PilW, Type IV pilus minor pilin/pseudopilin PilW (COG4966): Mag101_RS14390 (WP_198039996.1, 359 aa)
- PilX, Type IV pilus assembly protein PilX (COG4726): Mag101_RS14385 (WP_077406490.1, 179 aa)
- PilY1, Type IV pilus tip-associated adhesin PilY1 (COG3419): Mag101_RS14380 (WP_198039995.1, 1144 aa)
Not found in this genome: EpsS (COG6003), GspN (COG6001), GspS (COG6002), PilX2 (COG6006), PilY2 (COG6005)
